Vesicle trafficking > post-Golgi trafficking > vacuolar protein sorting > lytic vacuole sorting receptor (VSR)
Davidia involucrata, MapMan bin assignment (PLAZA 5.0)

Identifier: 22.3.3.1
Parent bin: Vesicle trafficking > post-Golgi trafficking > vacuolar protein sorting

Genes assigned to this bin (7):
Dinv05866 Dinv15802 Dinv23048 Dinv25348 Dinv35402 Dinv35404 Dinv42234
